Organism: Sulfurospirillum barnesii SES-3. Proteins placed by automatic annotation (unreviewed entries).

Sub-pathway: (S)-dihydroorotate from bicarbonate
Step 1 of 3: carbamoyl-phosphate synthase (glutamine-hydrolyzing) (EC 6.3.5.5); glutaminase (EC 3.5.1.2). Genes: carA (Sulba_2037, I3XZE2)
  hydrogencarbonate + L-glutamine + 2 ATP + H2O = carbamoyl phosphate + L-glutamate + 2 ADP + phosphate + 2 H(+) [RHEA:18633]
  L-glutamine + H2O = L-glutamate + NH4(+) [RHEA:15889]
Step 1 of 3: carbamoyl-phosphate synthase (glutamine-hydrolyzing) (EC 6.3.5.5); carbamoyl-phosphate synthase (ammonia) (EC 6.3.4.16). Genes: carB (Sulba_0206, I3XUA9)
  hydrogencarbonate + L-glutamine + 2 ATP + H2O = carbamoyl phosphate + L-glutamate + 2 ADP + phosphate + 2 H(+) [RHEA:18633]
  hydrogencarbonate + NH4(+) + 2 ATP = carbamoyl phosphate + 2 ADP + phosphate + 2 H(+) [RHEA:18029]
Step 2 of 3: aspartate carbamoyltransferase (EC 2.1.3.2). Genes: pyrB (Sulba_0352, I3XUQ2)
  carbamoyl phosphate + L-aspartate = N-carbamoyl-L-aspartate + phosphate + H(+) [RHEA:20013]
Step 3 of 3: dihydroorotase (EC 3.5.2.3). Genes: pyrC (Sulba_0351, I3XUQ1)
  (S)-dihydroorotate + H2O = N-carbamoyl-L-aspartate + H(+) [RHEA:24296]

Sub-pathway: orotate from (S)-dihydroorotate (quinone route)
Step 1 of 1: dihydroorotate dehydrogenase (quinone) (EC 1.3.5.2). Genes: Sulba_1208 (I3XX28)
  (S)-dihydroorotate + a quinone = orotate + a quinol [RHEA:30187]

Sub-pathway: UMP from orotate
Step 1 of 2: orotate phosphoribosyltransferase (EC 2.4.2.10). Genes: pyrE (Sulba_2555, I3Y0U3)
  orotidine 5'-phosphate + diphosphate = orotate + 5-phospho-alpha-D-ribose 1-diphosphate [RHEA:10380]
Step 2 of 2: orotidine-5'-phosphate decarboxylase (EC 4.1.1.23). Genes: Sulba_1831 (I3XYT7)
  orotidine 5'-phosphate + H(+) = UMP + CO2 [RHEA:11596]

Pathway: UMP biosynthesis via de novo pathway (pyrimidine metabolism) in Sulfurospirillum barnesii SES-3.
